Organism: Undibacter mobilis. Proteins placed by automatic annotation (unreviewed entries).

Sub-pathway: malonyl-CoA from acetyl-CoA
Step 1 of 1: biotin carboxylase (EC 6.3.4.14). Genes: accC (DXH78_13740, A0A371BD74)
  N(6)-biotinyl-L-lysyl-[protein] + hydrogencarbonate + ATP = N(6)-carboxybiotinyl-L-lysyl-[protein] + ADP + phosphate + H(+) [RHEA:13501]
Step 1 of 1: acetyl-CoA carboxytransferase (EC 2.1.3.15). Genes: accA (DXH78_03910, A0A371B8B9), accD (DXH78_05825, A0A371BDX7)
  N(6)-carboxybiotinyl-L-lysyl-[protein] + acetyl-CoA = N(6)-biotinyl-L-lysyl-[protein] + malonyl-CoA [RHEA:54728]

Pathway: malonyl-CoA biosynthesis (lipid metabolism) in Undibacter mobilis.
